Organism: Cytobacillus depressus. Proteins placed by automatic annotation (unreviewed entries).

Sub-pathway: L-leucine from 3-methyl-2-oxobutanoate
Step 1 of 4: 2-isopropylmalate synthase (EC 2.3.3.13). Genes: leuA (F7731_04160, A0A6L3VAR6)
  3-methyl-2-oxobutanoate + acetyl-CoA + H2O = (2S)-2-isopropylmalate + CoA + H(+) [RHEA:21524]
Step 2 of 4: 3-isopropylmalate dehydratase (EC 4.2.1.33). Genes: leuD (F7731_04145, A0A6L3VAR7), leuC (F7731_04150, A0A6L3VCP6)
  (2R,3S)-3-isopropylmalate = (2S)-2-isopropylmalate [RHEA:32287]
Step 3 of 4: 3-isopropylmalate dehydrogenase (EC 1.1.1.85). Genes: leuB (F7731_04155, A0A6L3VAX9)
  (2R,3S)-3-isopropylmalate + NAD(+) = 4-methyl-2-oxopentanoate + CO2 + NADH [RHEA:32271]
Step 4 of 4: branched-chain-amino-acid transaminase (EC 2.6.1.42). Genes: F7731_20540 (A0A6L3V1J6)
  L-isoleucine + 2-oxoglutarate = (S)-3-methyl-2-oxopentanoate + L-glutamate [RHEA:24801]
  L-leucine + 2-oxoglutarate = 4-methyl-2-oxopentanoate + L-glutamate [RHEA:18321]
  L-valine + 2-oxoglutarate = 3-methyl-2-oxobutanoate + L-glutamate [RHEA:24813]

Pathway: L-leucine biosynthesis (amino-acid biosynthesis) in Cytobacillus depressus.
